Organism: Heterostelium album PN500. Proteins placed by automatic annotation (unreviewed entries).

Sub-pathway: L-homoserine from L-aspartate
Step 1 of 3: aspartate kinase (EC 2.7.2.4); homoserine dehydrogenase (EC 1.1.1.3). Genes: PPL_11137 (D3BT16)
  L-aspartate + ATP = 4-phospho-L-aspartate + ADP [RHEA:23776]
  L-homoserine + NADP(+) = L-aspartate 4-semialdehyde + NADPH + H(+) [RHEA:15761]

Sub-pathway: L-methionine from L-homocysteine (MetH route)
Step 1 of 1: methionine synthase (EC 2.1.1.13). Genes: mtr (PPL_12264, D3BM55)
  (6S)-5-methyl-5,6,7,8-tetrahydrofolate + L-homocysteine = (6S)-5,6,7,8-tetrahydrofolate + L-methionine [RHEA:11172]

Not placed at a step:
Other members. Genes: PPL_04884 (D3B8U1)

Pathway: L-methionine biosynthesis via de novo pathway (amino-acid biosynthesis) in Heterostelium album PN500.
